Pathway: Carbon fixation in photosynthetic organisms - Streptomyces moderatus
KEGG pathway smod00710
Organism: Streptomyces moderatus (Prokaryotes > Bacteria > Actinomycetota > Streptomyces)
Projected from a reference pathway through KEGG orthologs, so not all of it need apply to this organism.
Only part of this genome's gene assignments is listed here.
Class: Metabolism > Energy metabolism

## C4-dicarboxylic acid cycle, NADP - malic enzyme type (module M00172, partly present)
1) Phosphoenolpyruvate => Oxaloacetate. Orthophosphate + Oxaloacetate <=> H2O + Phosphoenolpyruvate + CO2 (R00345, EC 4.1.1.31). Catalysed by phosphoenolpyruvate carboxylase: ppc (POD33_14935).
2) Oxaloacetate => (S)-Malate. Reaction R00343.
3) (S)-Malate <=> Pyruvate + CO2. Reaction R00216.
4) Pyruvate => Phosphoenolpyruvate. ATP + Pyruvate + Orthophosphate <=> AMP + Phosphoenolpyruvate + Diphosphate (R00206, EC 2.7.9.1). Catalysed by pyruvate, orthophosphate dikinase: ppdK (POD33_04570), ppdK (POD33_35975).

## Further reactions
3-Phospho-D-glyceroyl phosphate => D-Glyceraldehyde 3-phosphate. D-Glyceraldehyde 3-phosphate + Orthophosphate + NAD+ <=> 3-Phospho-D-glyceroyl phosphate + NADH + H+ (R01061, EC 1.2.1.12). Catalysed by glyceraldehyde 3-phosphate dehydrogenase (phosphorylating): POD33_31385.
D-Glyceraldehyde 3-phosphate <=> Glycerone phosphate (R01015, EC 5.3.1.1). Catalysed by triosephosphate isomerase (TIM): tpiA (POD33_01160).
D-Fructose 1,6-bisphosphate => D-Fructose 6-phosphate. D-Fructose 1,6-bisphosphate + H2O <=> D-Fructose 6-phosphate + Orthophosphate (R00762, EC 3.1.3.11). Catalysed by fructose-1,6-bisphosphatase II: glpX (POD33_18615).
D-Erythrose 4-phosphate + D-Fructose 6-phosphate => Sedoheptulose 7-phosphate + D-Glyceraldehyde 3-phosphate. Sedoheptulose 7-phosphate + D-Glyceraldehyde 3-phosphate <=> D-Erythrose 4-phosphate + D-Fructose 6-phosphate (R08575, EC 2.2.1.2). Catalysed by transaldolase: tal (POD33_01075), tal (POD33_32860).
D-Ribose 5-phosphate <=> D-Ribulose 5-phosphate (R01056, EC 5.3.1.6). Catalysed by ribose 5-phosphate isomerase B: POD33_05530.
D-Xylulose 5-phosphate => D-Ribulose 5-phosphate. D-Ribulose 5-phosphate <=> D-Xylulose 5-phosphate (R01529, EC 5.1.3.1). Catalysed by ribulose-phosphate 3-epimerase: rpe (POD33_28250).
